Xylan Metabolism in Vibrio aerogenes CECT 7868
Subsystem of EMBL GEMs Vibrio aerogenes CECT 7868, a genome-scale metabolic model of Vibrio aerogenes CECT 7868. It holds 6 reactions and 4 genes.
The model file names no subsystems; reactions are grouped by the subsystem or pathway that their identifiers have in BiGG, VMH, KEGG or MetaCyc, so a group may be only a fragment of its pathway.

1. Alpha-glucuronidase, de-branching xylan (GLCURS1)
   H2O + Xylan (4 backbone units, 1 glcur side chain) ⇌ D-Glucuronate + Xylotetraose  (cytosol)
   Genes: WP_073602093.1

2. Exo-xylosidase (XYLOS1)
   3 H2O + Xylotetraose ⇌ 4 D-Xylose  (cytosol)
   Genes: WP_073604028.1 or WP_073604708.1

3. Exo-xylosidase (XYLOS2)
   2 H2O + Xylotriose ⇌ 3 D-Xylose  (cytosol)
   Genes: WP_073604028.1 or WP_073604708.1

4. Exo-xylosidase (XYLOS3)
   H2O + Xylobiose ⇌ 2 D-Xylose  (cytosol)
   Genes: WP_073604028.1 or WP_073604708.1

5. Xylanase (endo-acting) (extracellular) (XYL2e)
   H2O + Xylan (12 backbone units, 3 glcur side chain) → Xylan (4 backbone units, 1 glcur side chain) + Xylan (8 backbone units, 2 glcur side chain)  (extracellular space)
   Genes: WP_073604693.1

6. Xylanase (endo-acting) (extracellular) (XYLe)
   H2O + Xylan (8 backbone units, 2 glcur side chain) → 2 Xylan (4 backbone units, 1 glcur side chain)  (extracellular space)
   Genes: WP_073604693.1